Organism: Virgisporangium ochraceum. Proteins placed by automatic annotation (unreviewed entries).

Member: glucosamine-1-phosphate N-acetyltransferase (EC 2.3.1.157); UDP-N-acetylglucosamine diphosphorylase (EC 2.7.7.23). Genes: glmU (Voc01_052690, A0A8J3ZUC8)
  alpha-D-glucosamine 1-phosphate + acetyl-CoA = N-acetyl-alpha-D-glucosamine 1-phosphate + CoA + H(+) [RHEA:13725]
  N-acetyl-alpha-D-glucosamine 1-phosphate + UTP + H(+) = UDP-N-acetyl-alpha-D-glucosamine + diphosphate [RHEA:13509]

Pathway: LPS lipid A biosynthesis (bacterial outer membrane biogenesis) in Virgisporangium ochraceum.
